Protoheme biosynthesis in Cylindrobasidium torrendii FP15055 ss-10

Class: Porphyrin-containing compound metabolism. Proteins placed by automatic annotation (unreviewed entries).

Sub-pathway: protoheme from protoporphyrin-IX
Step 1 of 1: protoporphyrin ferrochelatase (EC 4.98.1.1). Genes: CYLTODRAFT_428638 (A0A0D7BRI8)
  heme b + 2 H(+) = protoporphyrin IX + Fe(2+) [RHEA:22584]
